Lipoic Acid Metabolism (SMP0385130)

Organism: Campylobacter hyointestinalis subsp. hyointestinalis LMG 9260
Category: Metabolite Pathway / Metabolic
Propagated by homology from SMP0000793

Summary
Lipoic acid metabolism starts with caprylic acid being introduced into the cytoplasm, however, no transporter has been identified yet. i) Once caprylic acid is in the cytoplasm, it can react with a holo-acp through an ATP-driven 2-acylglycerophosphoethanolamine acyltransferase/acyl-ACP synthetase resulting in pyrophosphate, AMP, and octanoyl-[acp]. The latter compound can also be obtained from palmitate biosynthesis. ii) Octanoyl-acp then interacts with a lipoyl-carrier protein L-lysine through an octanoyltransferase resulting in a hydrogen ion, a holo-acyl-acp, and an N6-(octanoyl)lysine. iii) N6-(octanoyl)lysine reacts with an S-adenosylmethionine, a sulfurated[sulfur carrier], and a reduced ferredoxin through a lipoate-protein ligase A, resulting in a 5-deoxyadenosine, an L-methionine, an unsulfurated [sulfur carrier], oxidized ferredoxin, and protein N6-(octanoyl)lysine. Caprylic acid can also interact with ATP and a lipoyl-carrier protein-L-lysine through a lipoate-protein ligase A resulting in an AMP, pyrophosphate, hydrogen ion, and protein N6-(octanoyl)lysine. The latter compound reacts with an S-adenosylmethionine, a sulfurated[sulfur carrier] and a reduced ferredoxin through a lipoate-protein ligase A, resulting in a 5-deoxyadenosine, an L-methionine, an unsulfurated [sulfur carrier], oxidized ferredoxin, and a protein N6-(octanoyl)lysine. R-Lipoic acid can be absorbed from the environment, as seen in studies by Morris TW. In this pathway, the lipoyl-protein ligase LplA utilizes pre-existing lipoate that has been imported from outside the cell, and thus catalyzes a salvage pathway. Lipoic acid interacts with ATP and hydrogen ion through a lipoyl-protein ligase A, resulting in a pyrophosphate and a lipoyl-AMP (lipoyl-adenylate). This compound then interacts with a lipoyl-carrier protein-L-lysine through a lipoate-protein ligase A resulting in an AMP, a hydrogen ion, and a protein N6-(lipoyl) lysine. It has been suggested that the conversion of octanoylated-domains into lipoylated ones described in this pathway may be a type of a repair pathway, activated only if the other lipoate biosynthetic pathways are malfunctioning.

Proteins
ATP synthase subunit alpha

Genes in the diagram
atpA

Compounds and other labels in the diagram
(R)-lipoic acid; 5'-Deoxyadenosine; a [lipoyl-carrier protein]-L-lysine; Adenosine monophosphate; Adenosine triphosphate; a holo-[acyl-carrier protein]; an unsulfurated [sulfur carrier]; a sulfurated [sulfur carrier]; Caprylic acid; Hydrogen Ion; L-Methionine; lipoate; Lipoyl-AMP; Magnesium; Octanoyl-[acyl-carrier protein]; Oxidized ferredoxin; Protein N6-(lipoyl)lysine; Protein N6-(octanoyl)lysine; Pyrophosphate; Reduced ferredoxin; S-Adenosylmethionine